Organism: Aquabacterium lacunae. Proteins placed by automatic annotation (unreviewed entries).

Member: chorismate lyase (EC 4.1.3.40). Genes: ubiC (EYS42_05620, A0A4V2JFU9)
  chorismate = 4-hydroxybenzoate + pyruvate [RHEA:16505]
Member: 4-hydroxybenzoate polyprenyltransferase (EC 2.5.1.39). Genes: ubiA (EYS42_13705, A0A4Q9GXG1)
  all-trans-octaprenyl diphosphate + 4-hydroxybenzoate = 4-hydroxy-3-(all-trans-octaprenyl)benzoate + diphosphate [RHEA:27782]
Member: 2-methoxy-6-polyprenyl-1,4-benzoquinol methylase (EC 2.1.1.201); demethylmenaquinone methyltransferase (EC 2.1.1.163). Genes: ubiE (EYS42_05405, A0A4Q9H0H3)
  a 2-methoxy-6-(all-trans-polyprenyl)benzene-1,4-diol + S-adenosyl-L-methionine = a 5-methoxy-2-methyl-3-(all-trans-polyprenyl)benzene-1,4-diol + S-adenosyl-L-homocysteine + H(+) [RHEA:28286]
  a 2-demethylmenaquinol + S-adenosyl-L-methionine = a menaquinol + S-adenosyl-L-homocysteine + H(+) [RHEA:42640]
Member: 3-demethylubiquinol 3-O-methyltransferase (EC 2.1.1.64); 2-polyprenyl-6-hydroxyphenol methylase (EC 2.1.1.222). Genes: ubiG (EYS42_01895, A0A4Q9H2A7)
  a 3-demethylubiquinol + S-adenosyl-L-methionine = a ubiquinol + S-adenosyl-L-homocysteine + H(+) [RHEA:44380]
  a 3-(all-trans-polyprenyl)benzene-1,2-diol + S-adenosyl-L-methionine = a 2-methoxy-6-(all-trans-polyprenyl)phenol + S-adenosyl-L-homocysteine + H(+) [RHEA:31411]
Member: 3-demethoxyubiquinol 3-hydroxylase (EC 1.14.99.60). Genes: coq7 (EYS42_13050, A0A4Q9GWB9)
  a 5-methoxy-2-methyl-3-(all-trans-polyprenyl)benzene-1,4-diol + AH2 + O2 = a 3-demethylubiquinol + A + H2O [RHEA:50908]
Other members. Genes: EYS42_10990 (A0A4Q9GXT6), EYS42_04855 (A0A4Q9GZS3), ubiB (EYS42_01930, A0A4Q9H2H0)

Pathway: ubiquinone biosynthesis (cofactor biosynthesis) in Aquabacterium lacunae.
